Valine, leucine and isoleucine degradation - Streptomyces aurantiacus
KEGG pathway sgm00280
Organism: Streptomyces aurantiacus (Prokaryotes > Bacteria > Actinomycetota > Streptomyces)
Projected from a reference pathway through KEGG orthologs, so not all of it need apply to this organism.
Class: Metabolism > Amino acid metabolism

## Propanoyl-CoA metabolism, propanoyl-CoA => succinyl-CoA (module M00741, complete in this genome)
1) Propanoyl-CoA => (S)-Methylmalonyl-CoA. ATP + Propanoyl-CoA + HCO3- <=> ADP + Orthophosphate + (S)-Methylmalonyl-CoA (R01859, EC 6.4.1.3). Catalysed by acetyl-CoA/propionyl-CoA/long-chain acyl-CoA carboxylase, biotin carboxylase, biotin carboxyl carrier protein: GCM10017557_29670; propionyl-CoA/long-chain acyl-CoA carboxylase carboxyl transferase subunit: GCM10017557_29610; acyl-CoA carboxylase epsilon subunit: GCM10017557_29620.
2) (S)-Methylmalonyl-CoA <=> (R)-Methylmalonyl-CoA. (R)-Methylmalonyl-CoA <=> (S)-Methylmalonyl-CoA (R02765, EC 5.1.99.1). Catalysed by methylmalonyl-CoA/ethylmalonyl-CoA epimerase: GCM10017557_25220.
3) (R)-Methylmalonyl-CoA <=> Succinyl-CoA (R00833, EC 5.4.99.2). Catalysed by methylmalonyl-CoA mutase: GCM10017557_05050, GCM10017557_05060.

## Leucine degradation, leucine => acetoacetate + acetyl-CoA (module M00036, partly present)
1) L-Leucine <=> 4-Methyl-2-oxopentanoate. L-Leucine + 2-Oxoglutarate <=> 4-Methyl-2-oxopentanoate + L-Glutamate (R01090, EC 2.6.1.42). Catalysed by branched-chain amino acid aminotransferase: ilvE (GCM10017557_23480), GCM10017557_67800.
2) 4-Methyl-2-oxopentanoate + Enzyme N6-(lipoyl)lysine => [Dihydrolipoyllysine-residue (2-methylpropanoyl)transferase] S-(3-methylbutanoyl)dihydrolipoyllysine. 4-Methyl-2-oxopentanoate + Thiamin diphosphate <=> 3-Methyl-1-hydroxybutyl-ThPP + CO2 (R07601, EC 1.2.4.4). Catalysed by 2-oxoisovalerate dehydrogenase E1 component subunit alpha: pdhA (GCM10017557_42550), pdhA (GCM10017557_42680); 2-oxoisovalerate dehydrogenase E1 component subunit beta: GCM10017557_42560, GCM10017557_42690. Then: 3-Methyl-1-hydroxybutyl-ThPP + Enzyme N6-(lipoyl)lysine <=> [Dihydrolipoyllysine-residue (2-methylpropanoyl)transferase] S-(3-methylbutanoyl)dihydrolipoyllysine + Thiamin diphosphate (R07602, EC 1.2.4.4). Catalysed by 2-oxoisovalerate dehydrogenase E1 component subunit alpha: pdhA; 2-oxoisovalerate dehydrogenase E1 component subunit beta: GCM10017557_42560, GCM10017557_42690.
3) [Dihydrolipoyllysine-residue (2-methylpropanoyl)transferase] S-(3-methylbutanoyl)dihydrolipoyllysine => 3-Methylbutanoyl-CoA + Enzyme N6-(dihydrolipoyl)lysine. 3-Methylbutanoyl-CoA + Enzyme N6-(dihydrolipoyl)lysine <=> CoA + [Dihydrolipoyllysine-residue (2-methylpropanoyl)transferase] S-(3-methylbutanoyl)dihydrolipoyllysine (R04097, EC 2.3.1.168). Catalysed by 2-oxoisovalerate dehydrogenase E2 component (dihydrolipoyl transacylase): GCM10017557_42570, GCM10017557_42700.
4) Enzyme N6-(dihydrolipoyl)lysine => Enzyme N6-(lipoyl)lysine. Enzyme N6-(dihydrolipoyl)lysine + NAD+ <=> Enzyme N6-(lipoyl)lysine + NADH + H+ (R07618, EC 1.8.1.4). Catalysed by dihydrolipoyl dehydrogenase: GCM10017557_60220.
5) From the product of step 3: 3-Methylbutanoyl-CoA => 3-Methylcrotonyl-CoA. 3-Methylbutanoyl-CoA + FAD <=> 3-Methylcrotonyl-CoA + FADH2 (R04095, EC 1.3.8.7). Catalysed by acyl-CoA dehydrogenase: GCM10017557_65860.
6) 3-Methylcrotonyl-CoA => 3-Methylglutaconyl-CoA. ATP + 3-Methylcrotonyl-CoA + HCO3- <=> ADP + Orthophosphate + 3-Methylglutaconyl-CoA (R04138, EC 6.4.1.4). Catalysed by 3-methylcrotonyl-CoA carboxylase alpha subunit: GCM10017557_53040; 3-methylcrotonyl-CoA carboxylase beta subunit: GCM10017557_53050.
7) 3-Methylglutaconyl-CoA <=> (S)-3-Hydroxy-3-methylglutaryl-CoA. Reaction R02085. No gene is listed for this step.
8) (S)-3-Hydroxy-3-methylglutaryl-CoA => Acetoacetate. (S)-3-Hydroxy-3-methylglutaryl-CoA <=> Acetyl-CoA + Acetoacetate (R01360, EC 4.1.3.4). Catalysed by hydroxymethylglutaryl-CoA lyase: GCM10017557_53030.

## Further reactions
- 3-Methyl-2-oxobutanoic acid + Thiamin diphosphate => 2-Methyl-1-hydroxypropyl-ThPP. 3-Methyl-2-oxobutanoic acid + Thiamin diphosphate <=> 2-Methyl-1-hydroxypropyl-ThPP + CO2 (R07599, EC 1.2.4.4). Catalysed by 2-oxoisovalerate dehydrogenase E1 component subunit alpha: pdhA; 2-oxoisovalerate dehydrogenase E1 component subunit beta: GCM10017557_42560, GCM10017557_42690.
- 2-Methyl-1-hydroxypropyl-ThPP + Enzyme N6-(lipoyl)lysine <=> [Dihydrolipoyllysine-residue (2-methylpropanoyl)transferase] S-(2-methylpropanoyl)dihydrolipoyllysine + Thiamin diphosphate (R07600, EC 1.2.4.4). Catalysed by 2-oxoisovalerate dehydrogenase E1 component subunit alpha: pdhA; 2-oxoisovalerate dehydrogenase E1 component subunit beta: GCM10017557_42560, GCM10017557_42690.
- (S)-3-Methyl-2-oxopentanoic acid + Thiamin diphosphate => 2-Methyl-1-hydroxybutyl-ThPP. (S)-3-Methyl-2-oxopentanoic acid + Thiamin diphosphate <=> 2-Methyl-1-hydroxybutyl-ThPP + CO2 (R07603, EC 1.2.4.4). Catalysed by 2-oxoisovalerate dehydrogenase E1 component subunit alpha: pdhA; 2-oxoisovalerate dehydrogenase E1 component subunit beta: GCM10017557_42560, GCM10017557_42690.
- Enzyme N6-(lipoyl)lysine + 2-Methyl-1-hydroxybutyl-ThPP => [Dihydrolipoyllysine-residue (2-methylpropanoyl)transferase] S-(2-methylbutanoyl)dihydrolipoyllysine + Thiamin diphosphate. 2-Methyl-1-hydroxybutyl-ThPP + Enzyme N6-(lipoyl)lysine <=> [Dihydrolipoyllysine-residue (2-methylpropanoyl)transferase] S-(2-methylbutanoyl)dihydrolipoyllysine + Thiamin diphosphate (R07604, EC 1.2.4.4). Catalysed by 2-oxoisovalerate dehydrogenase E1 component subunit alpha: pdhA; 2-oxoisovalerate dehydrogenase E1 component subunit beta: GCM10017557_42560, GCM10017557_42690.
- [Dihydrolipoyllysine-residue (2-methylpropanoyl)transferase] S-(2-methylbutanoyl)dihydrolipoyllysine => (S)-2-Methylbutanoyl-CoA + Enzyme N6-(dihydrolipoyl)lysine. (S)-2-Methylbutanoyl-CoA + Enzyme N6-(dihydrolipoyl)lysine <=> CoA + [Dihydrolipoyllysine-residue (2-methylpropanoyl)transferase] S-(2-methylbutanoyl)dihydrolipoyllysine (R03174, EC 2.3.1.168). Catalysed by 2-oxoisovalerate dehydrogenase E2 component (dihydrolipoyl transacylase): GCM10017557_42570, GCM10017557_42700.
- (S)-2-Methylbutanoyl-CoA => 2-Methylbut-2-enoyl-CoA. (S)-2-Methylbutanoyl-CoA + Acceptor <=> 2-Methylbut-2-enoyl-CoA + Reduced acceptor (R03172, EC 1.3.8.5, 1.3.8.7). Catalysed by acyl-CoA dehydrogenase: GCM10017557_65860; short-chain 2-methylacyl-CoA dehydrogenase: GCM10017557_53020.
- 2-Methylbut-2-enoyl-CoA => (2S,3S)-3-Hydroxy-2-methylbutanoyl-CoA. (2S,3S)-3-Hydroxy-2-methylbutanoyl-CoA <=> 2-Methylbut-2-enoyl-CoA + H2O (R04204, EC 4.2.1.17). Catalysed by enoyl-CoA hydratase: GCM10017557_24560; 3-hydroxyacyl-CoA dehydrogenase / enoyl-CoA hydratase / 3-hydroxybutyryl-CoA epimerase: GCM10017557_11760.
- (2S,3S)-3-Hydroxy-2-methylbutanoyl-CoA <=> 2-Methylacetoacetyl-CoA. (2S,3S)-3-Hydroxy-2-methylbutanoyl-CoA + NAD+ <=> 2-Methylacetoacetyl-CoA + NADH + H+ (R04203, EC 1.1.1.35). Catalysed by 3-hydroxyacyl-CoA dehydrogenase / enoyl-CoA hydratase / 3-hydroxybutyryl-CoA epimerase: GCM10017557_11760.
- 2-Methylacetoacetyl-CoA => Propanoyl-CoA + Acetyl-CoA. Propanoyl-CoA + Acetyl-CoA <=> CoA + 2-Methylacetoacetyl-CoA (R00927, EC 2.3.1.16). Catalysed by acetyl-CoA acyltransferase: GCM10017557_18260, fadA5 (GCM10017557_58220), atoB (GCM10017557_61940).
- Acetyl-CoA <=> Acetoacetyl-CoA. 2 Acetyl-CoA <=> CoA + Acetoacetyl-CoA (R00238, EC 2.3.1.16, 2.3.1.9). Catalysed by acetyl-CoA C-acetyltransferase: fadA5, atoB, GCM10017557_11770, GCM10017557_25210, GCM10017557_32010, atoB (GCM10017557_76150); acetyl-CoA acyltransferase: GCM10017557_18260, fadA5, atoB.
- [Dihydrolipoyllysine-residue (2-methylpropanoyl)transferase] S-(2-methylpropanoyl)dihydrolipoyllysine => 2-Methylpropanoyl-CoA + Enzyme N6-(dihydrolipoyl)lysine. 2-Methylpropanoyl-CoA + Enzyme N6-(dihydrolipoyl)lysine <=> CoA + [Dihydrolipoyllysine-residue (2-methylpropanoyl)transferase] S-(2-methylpropanoyl)dihydrolipoyllysine (R02662, EC 2.3.1.168). Catalysed by 2-oxoisovalerate dehydrogenase E2 component (dihydrolipoyl transacylase): GCM10017557_42570, GCM10017557_42700.
- 2-Methylpropanoyl-CoA => 2-Methylprop-2-enoyl-CoA. 2-Methylpropanoyl-CoA + Acceptor <=> 2-Methylprop-2-enoyl-CoA + Reduced acceptor (R02661, EC 1.3.8.5, 1.3.8.7). Catalysed by acyl-CoA dehydrogenase: GCM10017557_65860; short-chain 2-methylacyl-CoA dehydrogenase: GCM10017557_53020.
- 2-Methylprop-2-enoyl-CoA => (S)-3-Hydroxyisobutyryl-CoA. 2-Methylprop-2-enoyl-CoA + H2O <=> (S)-3-Hydroxyisobutyryl-CoA (R04224, EC 4.2.1.17). Catalysed by enoyl-CoA hydratase: GCM10017557_24560; 3-hydroxyacyl-CoA dehydrogenase / enoyl-CoA hydratase / 3-hydroxybutyryl-CoA epimerase: GCM10017557_11760.
- (S)-3-Hydroxyisobutyrate <=> (S)-Methylmalonate semialdehyde. (S)-3-Hydroxyisobutyrate + NAD+ <=> (S)-Methylmalonate semialdehyde + NADH + H+ (R05066, EC 1.1.1.31). Catalysed by 3-hydroxyisobutyrate dehydrogenase: GCM10017557_56380, GCM10017557_75000.
- (S)-Methylmalonate semialdehyde => Methylmalonate. (S)-Methylmalonate semialdehyde + NAD+ + H2O <=> Methylmalonate + NADH + H+ (R03869, EC 1.2.1.3). Catalysed by aldehyde dehydrogenase (NAD+): GCM10017557_00500, GCM10017557_29770, GCM10017557_46320, GCM10017557_58430, GCM10017557_65640.
- Methylmalonate => (R)-Methylmalonyl-CoA. Methylmalonate + CoA + ATP <=> (R)-Methylmalonyl-CoA + AMP + Diphosphate (R03383, EC 6.2.1.-). Catalysed by malonyl-CoA/methylmalonyl-CoA synthetase: GCM10017557_57000.
- 3-Methylcrotonyl-CoA <=> 3-Hydroxyisovaleryl-CoA. 3-Hydroxyisovaleryl-CoA <=> 3-Methylcrotonyl-CoA + H2O (R04137, EC 4.2.1.17). Catalysed by enoyl-CoA hydratase: GCM10017557_24560; 3-hydroxyacyl-CoA dehydrogenase / enoyl-CoA hydratase / 3-hydroxybutyryl-CoA epimerase: GCM10017557_11760.
- Acetoacetate <=> Acetoacetyl-CoA. Succinyl-CoA + Acetoacetate <=> Succinate + Acetoacetyl-CoA (R00410, EC 2.8.3.5). Catalysed by 3-oxoacid CoA-transferase subunit A: GCM10017557_12020, GCM10017557_34690; 3-oxoacid CoA-transferase subunit B: GCM10017557_12030, scoB (GCM10017557_34680).
- Acetoacetate => Acetoacetyl-CoA. ATP + Acetoacetate + CoA <=> AMP + Diphosphate + Acetoacetyl-CoA (R01357, EC 6.2.1.16). Catalysed by acetoacetyl-CoA synthetase: GCM10017557_69390.
- L-Valine <=> 3-Methyl-2-oxobutanoic acid. L-Valine + 2-Oxoglutarate <=> 3-Methyl-2-oxobutanoic acid + L-Glutamate (R01214, EC 2.6.1.42). Catalysed by branched-chain amino acid aminotransferase: ilvE, GCM10017557_67800.
- L-Valine <=> 3-Methyl-2-oxobutanoic acid. L-Valine + H2O + NAD+ <=> 3-Methyl-2-oxobutanoic acid + Ammonia + NADH + H+ (R01434, EC 1.4.1.23). Catalysed by valine dehydrogenase (NAD+): vdh (GCM10017557_39900).
- 2-Methyl-3-oxopropanoate => Propanoyl-CoA. 2-Methyl-3-oxopropanoate + CoA + NAD+ <=> Propanoyl-CoA + CO2 + NADH + H+ (R00922, EC 1.2.1.27). Catalysed by malonate-semialdehyde dehydrogenase (acetylating) / methylmalonate-semialdehyde dehydrogenase: GCM10017557_70660, GCM10017557_71660.
- L-Isoleucine <=> (S)-3-Methyl-2-oxopentanoic acid. L-Isoleucine + 2-Oxoglutarate <=> (S)-3-Methyl-2-oxopentanoic acid + L-Glutamate (R02199, EC 2.6.1.42). Catalysed by branched-chain amino acid aminotransferase: ilvE, GCM10017557_67800.
- L-3-Aminoisobutanoate <=> (S)-Methylmalonate semialdehyde. L-3-Aminoisobutanoate + 2-Oxoglutarate <=> (S)-Methylmalonate semialdehyde + L-Glutamate (R04188, EC 2.6.1.22). Catalysed by 4-aminobutyrate aminotransferase / (S)-3-amino-2-methylpropionate transaminase / 5-aminovalerate transaminase: GCM10017557_22060.

## Compounds on the reference map, across all species
Acetyl-CoA; Thiamin diphosphate; Succinyl-CoA; Propanoyl-CoA; L-Leucine; 3-Methyl-2-oxobutanoic acid; Acetoacetate; L-Valine; 4-Methyl-2-oxopentanoate; Acetoacetyl-CoA; 2-Methyl-3-oxopropanoate; (S)-3-Hydroxy-3-methylglutaryl-CoA; L-Isoleucine; 2-Methylpropanoyl-CoA; (S)-3-Methyl-2-oxopentanoic acid; (S)-Methylmalonyl-CoA; (R)-3-Amino-2-methylpropanoate; (R)-Methylmalonyl-CoA; Methylmalonate; 3-Methylbutanoyl-CoA; 3-Methylcrotonyl-CoA; 3-Methylglutaconyl-CoA; L-3-Aminoisobutanoate; 2-Methylacetoacetyl-CoA; 2-Methylbut-2-enoyl-CoA; 2-Methylprop-2-enoyl-CoA; (2S,3S)-3-Hydroxy-2-methylbutanoyl-CoA; Branched chain fatty acid; 3-Hydroxyisovaleryl-CoA; (S)-3-Hydroxyisobutyryl-CoA; (S)-3-Hydroxyisobutyrate; (S)-Methylmalonate semialdehyde; Enzyme N6-(lipoyl)lysine; Enzyme N6-(dihydrolipoyl)lysine; 3-Methyl-1-hydroxybutyl-ThPP; [Dihydrolipoyllysine-residue (2-methylpropanoyl)transferase] S-(3-methylbutanoyl)dihydrolipoyllysine; 2-Methyl-1-hydroxypropyl-ThPP; [Dihydrolipoyllysine-residue (2-methylpropanoyl)transferase] S-(2-methylpropanoyl)dihydrolipoyllysine; 2-Methyl-1-hydroxybutyl-ThPP; [Dihydrolipoyllysine-residue (2-methylpropanoyl)transferase] S-(2-methylbutanoyl)dihydrolipoyllysine; (S)-2-Methylbutanoyl-CoA; 3-Hydroxyisovalerate

## Modules complete in this genome
- Propanoyl-CoA metabolism, propanoyl-CoA => succinyl-CoA (M00741)

## Related pathways
- Citrate cycle (TCA cycle); Pyrimidine metabolism; Valine, leucine and isoleucine biosynthesis; Propanoate metabolism; Terpenoid backbone biosynthesis; Biosynthesis of type II polyketide backbone
